Target: RASGRF1
Organism: Homo sapiens
Evidence: text mining, prediction, high-throughput screens or automatic expansion of pathway diagrams; not curated as such by hand
Identifier: Q13972
Protein name: Ras-specific guanine nucleotide-releasing factor 1

Text-mined or predicted regulation:
CDK5 (Cyclin-dependent kinase 5) acts on RASGRF1 [REACH, RLIMS-P; PMID 16921254, 18628310]
HTR7 (5-hydroxytryptamine receptor 7) acts on RASGRF1 [Sparser; PMID 15853814]
Transcription factors without a cited paper, each regulates transcription of RASGRF1: BHLHE22, BMAL1, CBX2, CLOCK, EBF1, ETV4, HSF1, SREBF2, USF1, USF2, ZC3H8, ZKSCAN1, ZNF165, ZNF263 [ReMap, DoRothEA confidence D]; CEBPA, EGR1, ESR1, FOS, FOXA1, GATA3, HNF4A, STAT1, TFAP2C [PAZAR, DoRothEA confidence D]; CTCF, MITF [PAZAR, ReMap, DoRothEA confidence B]
Phosphorylation at Ser750 by CDK5 [REACH, RLIMS-P; PMID 16921254, 18628310]
Phosphorylation at Ser927 by HTR7 [Sparser; PMID 15853814]; NGF [REACH; PMID 30582008]